One subsystem of EMBL GEMs Cesiribacter andamanensis AMV16, a genome-scale metabolic model of Cesiribacter andamanensis AMV16: 5 reactions and 13 genes.
The model file names no subsystems; reactions are grouped by the subsystem or pathway that their identifiers have in BiGG, VMH, KEGG or MetaCyc, so a group may be only a fragment of its pathway.

- Ubiquinone-8 [cytosol] + D-Glucose [periplasm] + H2O [periplasm] => Ubiquinol-8 [cytosol] + D-Gluconate [periplasm] + H+ [periplasm]. Glucose dehydrogenase (ubiquinone-8 as acceptor) (periplasm), encoded by WP_009194999.1 or WP_009196623.1.
- H+ + Nicotinamide adenine dinucleotide - reduced + Ubiquinone-8 => Nicotinamide adenine dinucleotide + Ubiquinol-8 in the cytosol. NADH dehydrogenase (ubiquinone-8 ), encoded by WP_009194939.1.
- H+ + Nicotinamide adenine dinucleotide phosphate - reduced + Ubiquinone-8 => Nicotinamide adenine dinucleotide phosphate + Ubiquinol-8 in the cytosol. NADPH Quinone Reductase (Ubiquinone-8), encoded by WP_009195737.1.
- H+ + Nicotinamide adenine dinucleotide phosphate - reduced + Ubiquinone => Nicotinamide adenine dinucleotide phosphate + Ubiquinol in the cytosol. QRr, encoded by WP_040396924.1.
- H+ + Nicotinamide adenine dinucleotide phosphate - reduced + Oxidized thioredoxin => Nicotinamide adenine dinucleotide phosphate + Reduced thioredoxin in the cytosol. Thioredoxin reductase (NADPH) (EC 1.8.1.9), encoded by WP_009193789.1 or WP_009193815.1 or WP_009195014.1 or WP_009196503.1 or WP_009196837.1 or WP_009197303.1 or (WP_009193789.1 and WP_009195372.1) or (WP_009193789.1 and WP_009197116.1).

Subsystem: Oxidative Phosphorylation